FMN biosynthesis in Oryza nivara

Class: Cofactor biosynthesis. Proteins placed by automatic annotation (unreviewed entries).

Other members. Genes: ONIVA10G04840 (A0A0E0IQF7), ONIVA10G12280 (A0A0E0IT55)
